Pyridoxal 5'-phosphate salvage in Ferrimonas sediminicola

Class: Cofactor metabolism. Proteins placed by automatic annotation (unreviewed entries).

Sub-pathway: pyridoxal 5'-phosphate from pyridoxine 5'-phosphate
Step 1 of 1: pyridoxal 5'-phosphate synthase (EC 1.4.3.5). Genes: pdxH (FCL40_05620, A0A4U1BHT2)
  pyridoxine 5'-phosphate + O2 = pyridoxal 5'-phosphate + H2O2 [RHEA:15149]
  pyridoxamine 5'-phosphate + O2 + H2O = pyridoxal 5'-phosphate + H2O2 + NH4(+) [RHEA:15817]
